Solute transport > carrier-mediated transport > MFS superfamily > organic anion transporter (OATP)
Elaeis guineensis, MapMan bin assignment (PLAZA 5.0)

Identifier: 24.2.2.12
Parent bin: Solute transport > carrier-mediated transport > MFS superfamily

Genes assigned to this bin (2):
- p5.00_sc00163_p0005
- p5.00_sc00163_p0006
